Entner-Doudoroff pathway in Gemmatirosa kalamazoonensis KBS708

Genome GCF_000522985.1 (Other_Bacteria); 1 of 1 orthologous groups present.

- Eda, 2-keto-3-deoxy-6-phosphogluconate aldolase (COG0800; EC 4.1.2.14): J421_RS01885 (WP_104022133.1, 216 aa), J421_RS21700 (WP_104022930.1, 212 aa)
